L-methionine biosynthesis via salvage pathway in Paraclostridium bifermentans

Class: Amino-acid biosynthesis. Proteins placed by automatic annotation (unreviewed entries).

Other members. Genes: D4A35_02510 (A0A5P3X993), D4A35_13960 (A0A5P3XI06)
